Carbohydrate-active enzymes of one genome, by CAZy family (locus or protein name [GenBank protein]).
Glycoside Hydrolases (GH) in 1 proteins; Carbohydrate-Binding Modules (CBM) in 1 proteins

GH90 (1): ORF [AHK61502.1]
CBM50 (1): ORF [AHK61369.1]

This is Salmonella phage vB-SalM-SJ2.